Lipoprotein biosynthesis (N-acyl transfer) in Gordonia alkanivorans CGMCC 6845

Class: Protein modification. Proteins placed by automatic annotation (unreviewed entries).

Member: apolipoprotein N-acyltransferase (EC 2.3.1.269). Genes: lnt (V525_14465, W9DCU4), lnt (V525_13700, W9DJD5)
  N-terminal S-1,2-diacyl-sn-glyceryl-L-cysteinyl-[lipoprotein] + a glycerophospholipid = N-acyl-S-1,2-diacyl-sn-glyceryl-L-cysteinyl-[lipoprotein] + a 2-acyl-sn-glycero-3-phospholipid + H(+) [RHEA:48228]
